L-valine degradation in Bison bison bison

Class: Amino-acid degradation. Proteins placed by automatic annotation (unreviewed entries).

Member: 3-hydroxyisobutyrate dehydrogenase (EC 1.1.1.31). Genes: HIBADH (A0A6P3IGZ0)
  3-hydroxy-2-methylpropanoate + NAD(+) = 2-methyl-3-oxopropanoate + NADH + H(+) [RHEA:17681]
Member: 3-hydroxyisobutyryl-CoA hydrolase (EC 3.1.2.4). Genes: HIBCH (A0A6P3J3T7)
  3-hydroxy-2-methylpropanoyl-CoA + H2O = 3-hydroxy-2-methylpropanoate + CoA + H(+) [RHEA:20888]
